Lysine biosynthesis in Cloacibacterium normanense NRS-1

Genome GCF_003860565.1 (Bacteroidota); 8 of 12 orthologous groups present.

- MetL1, Aspartate kinase (COG0527; EC 2.7.2.4): EB819_RS01140 (WP_069799530.1, 813 aa), EB819_RS07935 (WP_069797754.1, 412 aa)
- Asd, Aspartate-semialdehyde dehydrogenase (COG0136; EC 1.2.1.11): EB819_RS12100 (WP_069800081.1, 335 aa)
- DapA, 4-hydroxy-tetrahydrodipicolinate synthase (COG0329; EC 4.3.3.7): EB819_RS02075 (WP_069797086.1, 290 aa)
- DapB, 4-hydroxy-tetrahydrodipicolinate reductase (COG0289; EC 1.17.1.8): EB819_RS02560 (WP_069797650.1, 233 aa)
- DapD, Tetrahydrodipicolinate N-succinyltransferase (COG2171; EC 2.3.1.117): EB819_RS05825 (WP_069799122.1, 270 aa)
- DapF, Diaminopimelate epimerase (COG0253; EC 5.1.1.7): EB819_RS04205 (WP_069798315.1, 261 aa)
- LysA, Diaminopimelate decarboxylase (COG0019; EC 4.1.1.20): EB819_RS10450 (WP_185097650.1, 399 aa)
- LysX, LysW-2-aminoadipate ligase (COG0189; EC 6.3.2.43): EB819_RS00300 (WP_069797874.1, 350 aa)
Not found in this genome: AbgB (COG1473), ARO8 (COG1167), Lys2b (COG3320), Saccharopine reductase (COG1748)
